Pathway: RNA polymerase - Diaphorobacter nitroreducens
KEGG pathway dpy03020
Organism: Diaphorobacter nitroreducens (Prokaryotes > Bacteria > Betaproteobacteria > Diaphorobacter)
Genes are placed on KEGG's reference pathway by orthology. The organism may not use every step.
Class: Genetic Information Processing > Transcription

Genes:
- BA022_16400: DNA-directed RNA polymerase subunit beta [K03043; EC 2.7.7.6]
- BA022_16405: DNA-directed RNA polymerase subunit beta' [K03046; EC 2.7.7.6]
- BA022_12925: DNA-directed RNA polymerase subunit alpha [K03040; EC 2.7.7.6]
- BA022_10480: DNA-directed RNA polymerase subunit omega [K03060; EC 2.7.7.6]
